# Aminobenzoate degradation - Hyphomicrobium nitrativorans
KEGG pathway hni00627
Organism: Hyphomicrobium nitrativorans (Prokaryotes > Bacteria > Alphaproteobacteria > Hyphomicrobium)
Genes are placed on KEGG's reference pathway by orthology. The organism may not use every step.
Class: Metabolism > Xenobiotics biodegradation and metabolism

## Reactions
Benzoyl phosphate => Benzoate. Benzoyl phosphate + H2O <=> Benzoate + Orthophosphate (R01421, EC 3.6.1.7). Catalysed by acylphosphatase: W911_08705.
Phenol => 4-Hydroxybenzoate. 4-Hydroxybenzoate <=> Phenol + CO2 (R01238, EC 4.1.1.61). Catalysed by flavin prenyltransferase: W911_07400.
Crotonoyl-CoA => (S)-3-Hydroxybutanoyl-CoA. (S)-3-Hydroxybutanoyl-CoA <=> Crotonoyl-CoA + H2O (R03026, EC 4.2.1.17). Catalysed by enoyl-CoA hydratase: W911_00745.
